Organism: Vibrio marinisediminis. Proteins placed by automatic annotation (unreviewed entries).

Member: N-acetylglucosamine kinase (EC 2.7.1.59). Genes: nagK (H2O73_14220, A0A7W2FSM8)
  N-acetyl-D-glucosamine + ATP = N-acetyl-D-glucosamine 6-phosphate + ADP + H(+) [RHEA:17417]
Member: anhydro-N-acetylmuramic acid kinase (EC 2.7.1.170). Genes: anmK (H2O73_19230, A0A7W2FUH7)
  1,6-anhydro-N-acetyl-beta-muramate + ATP + H2O = N-acetyl-D-muramate 6-phosphate + ADP + H(+) [RHEA:24952]
Member: N-acetylmuramic acid 6-phosphate etherase (EC 4.2.1.126). Genes: murQ (H2O73_19225, A0A7W2FUL6)
  N-acetyl-D-muramate 6-phosphate + H2O = N-acetyl-D-glucosamine 6-phosphate + (R)-lactate [RHEA:26410]
Member: UDP-N-acetylmuramate L-alanyl-gamma-D-glutamyl-meso-2,6-diaminoheptanedioate ligase (EC 6.3.2.45). Genes: mpl (H2O73_19500, A0A7W2FUK9)
  UDP-N-acetyl-alpha-D-muramate + L-alanyl-gamma-D-glutamyl-meso-2,6-diaminopimelate + ATP = UDP-N-acetyl-alpha-D-muramoyl-L-alanyl-gamma-D-glutamyl-meso-2,6-diaminopimelate + ADP + phosphate + H(+) [RHEA:29563]
Other members. Genes: nagZ (H2O73_19235, A0A7W2IVD1)

Pathway: peptidoglycan recycling (cell wall biogenesis) in Vibrio marinisediminis.
